One subsystem of EMBL GEMs Thermoanaerobacter kivui DSM 2030 LKT 1, a genome-scale metabolic model of Thermoanaerobacter kivui DSM 2030 LKT 1: 11 reactions and 10 genes.
The model file names no subsystems; reactions are grouped by the subsystem or pathway that their identifiers have in BiGG, VMH, KEGG or MetaCyc, so a group may be only a fragment of its pathway.

reaction | equation | compartment | EC | gene rule | PMID
Alanyl aminopeptidase (cys-gly) | Cys-Gly + H2O => L-Cysteine + Glycine | cytosol | 3.4.13.18 | WP_049685435.1 | -
Cysteine synthase  Thiosulfate | O-Acetyl-L-serine + Reduced thioredoxin + Thiosulfate <=> Acetate + L-Cysteine + H+ + Sulfite + Oxidized thioredoxin | cytosol | 2.5.1.47, 2.5.1.49, 4.2.99.8 | WP_049685071.1 | -
Cysteine desulfurase | L-Cysteine => L-Alanine + Sulfur | cytosol | - | WP_049685435.1 | -
Sulfate adenyltransferase | ATP + GTP + H2O + Sulfate => Adenosine 5'-phosphosulfate + GDP + Phosphate + Diphosphate | cytosol | 2.7.7.4 | WP_049685822.1 | -
Adenylyl-sulfate kinase | Adenosine 5'-phosphosulfate + ATP => ADP + H+ + 3'-Phosphoadenylyl sulfate | cytosol | 2.7.1.25 | WP_049684765.1 | -
Phosphoadenylyl-sulfate reductase (thioredoxin) | 3'-Phosphoadenylyl sulfate + Reduced thioredoxin => 2 H+ + Adenosine 3',5'-bisphosphate + Sulfite + Oxidized thioredoxin | cytosol | 1.8.4.8 | WP_049685099.1 | -
3',5'-bisphosphate nucleotidase | H2O + Adenosine 3',5'-bisphosphate => AMP + Phosphate | cytosol | 3.1.3.7 | WP_049685187.1 | -
Serine O-acetyltransferase | Acetyl-CoA + L-Serine <=> O-Acetyl-L-serine + CoA | cytosol | 2.3.1.30 | WP_049685832.1 or WP_049686153.1 | -
Cysteine synthase | O-Acetyl-L-serine + Hydrogen sulfide => Acetate + L-Cysteine + H+ | cytosol | 2.5.1.65 | WP_049685071.1 or WP_049685660.1 | -
Cysteine synthase | O-Acetyl-L-serine + Hydrogen sulfide => Acetate + L-Cysteine | cytosol | 2.5.1.47, 2.5.1.65 | WP_049685071.1 | -
O-acetyl-L-serine sulfhydrylase | O-Acetyl-L-serine + Thiosulfate => Acetate + S-Sulfo-L-cysteine | cytosol | 2.5.1.47 | WP_049685071.1 or WP_049685266.1 | -

Genes: WP_049684765.1, WP_049685071.1, WP_049685435.1, WP_049685187.1, WP_049685660.1, WP_049685099.1, WP_049685822.1, WP_049685832.1, WP_049686153.1, WP_049685266.1

Subsystem: Cysteine Metabolism